Oxidative phosphorylation in Octadecabacter arcticus 238

Class: Energy metabolism. Proteins placed by automatic annotation (unreviewed entries).

Member: cytochrome-c oxidase (EC 7.1.1.9). Genes: ctaD (OA238_c06310, M9RE25)
  4 Fe(II)-[cytochrome c] + O2 + 8 H(+)(in) = 4 Fe(III)-[cytochrome c] + 2 H2O + 4 H(+)(out) [RHEA:11436]
Other members. Genes: ccoP (OA238_c00970, M9RF50)
